EMBL GEMs Dyella thiooxydans ATSB10: Murein Recycling
Organism: Dyella thiooxydans ATSB10
27 reactions and 20 genes.
The model file names no subsystems; reactions are grouped by the subsystem or pathway that their identifiers have in BiGG, VMH, KEGG or MetaCyc, so a group may be only a fragment of its pathway.

reaction | equation | compartment | EC | gene rule | PMID
Murein D,D-endopeptidase (murein5px4p) (periplasm) | H2O + Two disacharide linked murein units, pentapeptide crosslinked tetrapeptide (A2pm->D-ala) (middle of chain) → Two linked disacharide pentapeptide and tetrapeptide murein units (uncrosslinked, middle of chain) | periplasm | - | WP_063671378.1 | -
Murein D,D-endopeptidase (murein4px4px4p) (periplasm) | H2O + Three disacharide linked murein units (tetrapeptide crosslinked tetrapeptide (A2pm->D-ala) & tetrapeptide corsslinked tetrapeptide (A2pm->D-ala)) (middle of chain) → Three disacharide linked murein units (tetrapeptide crosslinked tetrapeptide (A2pm->D-ala), one uncrosslinked tetrapaptide) (middle of chain) | periplasm | - | WP_063671378.1 | -
Murein lytic transglycosylase (murein4px4p4p) (periplasm) | Three disacharide linked murein units (tetrapeptide crosslinked tetrapeptide (A2pm->D-ala), one uncrosslinked tetrapaptide) (middle of chain) → N-Acetyl-D-glucosamine(anhydrous)N-Acetylmuramyl-tetrapeptide + Two disacharide linked murein units, tetrapeptide corsslinked tetrapeptide (A2pm->D-ala) (middle of chain) | periplasm | - | WP_063670114.1 or WP_063673102.1 or WP_063673868.1 or WP_083966329.1 | -
N-Acetyl-D-glucosamine(anhydrous)N-Acetylmuramyl-tetrapeptide amidase (periplasm) | N-Acetyl-D-glucosamine(anhydrous)N-Acetylmuramyl-tetrapeptide + H2O → L-alanine-D-glutamate-meso-2,6-diaminoheptanedioate-D-alanine + N-Acetyl-D-glucosamine(anhydrous)N-Acetylmuramic acid | periplasm | - | WP_063670381.1 or WP_063671264.1 | -
GlcNAc-anhMurNAc transport in via proton symport (periplasm) | N-Acetyl-D-glucosamine(anhydrous)N-Acetylmuramic acid [periplasm] + H+ [periplasm] → N-Acetyl-D-glucosamine(anhydrous)N-Acetylmuramic acid [cytosol] + H+ [cytosol] | several | - | WP_063674522.1 | -
N-Acetyl-D-glucosamine(anhydrous)N-Acetylmuramyl beta -1,4-N-acetylglucosaminidase | N-Acetyl-D-glucosamine(anhydrous)N-Acetylmuramic acid + H2O → N-Acetyl-D-glucosamine + 1,6-anhydrous-N-Acetylmuramate | cytosol | - | WP_063670716.1 | -
N-acetylglucosamine kinase | N-Acetyl-D-glucosamine + ATP → N-Acetyl-D-glucosamine 6-phosphate + ADP + H+ | cytosol | 2.7.1.59 | - | -
1,6-anhydrous-N-Acetylmuramate kinase | 1,6-anhydrous-N-Acetylmuramate + ATP + H2O → N-acetylmuramate 6-phosphate + ADP + H+ | cytosol | - | WP_063673553.1 | -
GlcNAc-anhMurNAc tetrapeptide transport in via proton symport (periplasm) | N-Acetyl-D-glucosamine(anhydrous)N-Acetylmuramyl-tetrapeptide [periplasm] + H+ [periplasm] → N-Acetyl-D-glucosamine(anhydrous)N-Acetylmuramyl-tetrapeptide [cytosol] + H+ [cytosol] | several | - | WP_063674522.1 | -
N-Acetyl-D-glucosamine(anhydrous)N-Acetylmuramyl-tetrapeptide amidase | N-Acetyl-D-glucosamine(anhydrous)N-Acetylmuramyl-tetrapeptide + H2O → L-alanine-D-glutamate-meso-2,6-diaminoheptanedioate-D-alanine + N-Acetyl-D-glucosamine(anhydrous)N-Acetylmuramic acid | cytosol | - | WP_063670381.1 or WP_083966197.1 | -
Tetrapeptide L,D-carboxypeptidase | L-alanine-D-glutamate-meso-2,6-diaminoheptanedioate-D-alanine + H2O → L-alanine-D-glutamate-meso-2,6-diaminoheptanedioate + D-Alanine | cytosol | - | WP_063672686.1 | -
UDP-N-acetylmuramate:L-alanyl-gamma-D-glutamyl-meso-diaminopimelate ligase | L-alanine-D-glutamate-meso-2,6-diaminoheptanedioate + ATP + UDP-N-acetylmuramate → ADP + H+ + Phosphate + UDP-N-acetylmuramoyl-L-alanyl-D-gamma-glutamyl-meso-2,6-diaminopimelate | cytosol | - | WP_063673847.1 | -
UDP-N-acetylmuramate:L-alanyl-gamma-D-glutamyl-meso-diaminopimelate-D-alanine ligase | L-alanine-D-glutamate-meso-2,6-diaminoheptanedioate-D-alanine + ATP + UDP-N-acetylmuramate → ADP + H+ + Phosphate + UDP-N-acetylmuramoyl-L-alanyl-D-gamma-glutamyl-meso-2,6-diaminopimelate-D-alanine | cytosol | - | WP_063673847.1 | -
UDP-N-acetylmuramoyl-L-alanyl-D-gamma-glutamyl-meso-2,6-diaminopimelate-D-alanine L,D-carboxypeptidase | H2O + UDP-N-acetylmuramoyl-L-alanyl-D-gamma-glutamyl-meso-2,6-diaminopimelate-D-alanine → D-Alanine + UDP-N-acetylmuramoyl-L-alanyl-D-gamma-glutamyl-meso-2,6-diaminopimelate | cytosol | - | WP_063672686.1 | -
N-Acetyl-D-glucosamine(anhydrous)N-Acetylmuramyl-tetrapeptide L,D-carboxypeptidase | N-Acetyl-D-glucosamine(anhydrous)N-Acetylmuramyl-tetrapeptide + H2O → D-Alanine + N-Acetyl-D-glucosamine(anhydrous)N-Acetylmuramyl-tripeptide | cytosol | - | WP_063672686.1 | -
N-Acetyl-D-glucosamine(anhydrous)N-Acetylmuramyl-tripeptide amidase | N-Acetyl-D-glucosamine(anhydrous)N-Acetylmuramyl-tripeptide + H2O → L-alanine-D-glutamate-meso-2,6-diaminoheptanedioate + N-Acetyl-D-glucosamine(anhydrous)N-Acetylmuramic acid | cytosol | - | WP_063670381.1 or WP_083966197.1 | -
N-Acetyl-D-glucosamine(anhydrous)N-Acetylmuramyl-tripeptide beta -1,4-N-acetylglucosaminidase | N-Acetyl-D-glucosamine(anhydrous)N-Acetylmuramyl-tripeptide + H2O → N-Acetyl-D-glucosamine + 1,6-anhydrous-N-Acetylmuramyl-tripeptide | cytosol | - | WP_063670716.1 | -
Anhydrous-N-Acetylmuramyl-tripeptide amidase | 1,6-anhydrous-N-Acetylmuramyl-tripeptide + H2O → L-alanine-D-glutamate-meso-2,6-diaminoheptanedioate + 1,6-anhydrous-N-Acetylmuramate | cytosol | - | WP_063670381.1 or WP_083966197.1 | -
N-Acetyl-D-glucosamine(anhydrous)N-Acetylmuramyl-tetrapeptide beta -1,4-N-acetylglucosaminidase | N-Acetyl-D-glucosamine(anhydrous)N-Acetylmuramyl-tetrapeptide + H2O → N-Acetyl-D-glucosamine + 1,6-anhydrous-N-Acetylmuramyl-tetrapeptide | cytosol | - | WP_063670716.1 | -
Anhydrous-N-Acetylmuramyl-tetrapeptide amidase | 1,6-anhydrous-N-Acetylmuramyl-tetrapeptide + H2O → L-alanine-D-glutamate-meso-2,6-diaminoheptanedioate-D-alanine + 1,6-anhydrous-N-Acetylmuramate | cytosol | - | WP_063670381.1 or WP_083966197.1 | -
Anhydrous-N-Acetylmuramyl-tetrapeptide L,D-carboxypeptidase | 1,6-anhydrous-N-Acetylmuramyl-tetrapeptide + H2O → D-Alanine + 1,6-anhydrous-N-Acetylmuramyl-tripeptide | cytosol | - | WP_063672686.1 | -
Murein D,D-endopeptidase (murein4px4p) (periplasm) | H2O + Two disacharide linked murein units, tetrapeptide corsslinked tetrapeptide (A2pm->D-ala) (middle of chain) → Two linked disacharide tetrapeptide murein units (uncrosslinked, middle of chain) | periplasm | - | WP_063671378.1 | -
Murein lytic transglycosylase (murein4p4p) (periplasm) | Two linked disacharide tetrapeptide murein units (uncrosslinked, middle of chain) → 2 N-Acetyl-D-glucosamine(anhydrous)N-Acetylmuramyl-tetrapeptide | periplasm | - | WP_063670114.1 or WP_063673102.1 or WP_063673868.1 or WP_083966329.1 | -
Murein L,D-endopeptidase (murein5px3p) (periplasm) | H2O + Two disacharide linked murein units, pentapeptide corsslinked tripeptide (A2pm->A2pm) (middle of chain) → Two linked disacharide pentapeptide and tripeptide murein units (uncrosslinked, middle of chain) | periplasm | - | WP_063671305.1 or WP_063672848.1 or WP_063673082.1 or WP_063673355.1 or WP_063673356.1 or WP_063673764.1 or WP_063673873.1 | -
Murein lytic transglycosylase (murein4p3p) (periplasm) | Two linked disacharide tetrapeptide and tripeptide murein units (uncrosslinked, middle of chain) → N-Acetyl-D-glucosamine(anhydrous)N-Acetylmuramyl-tripeptide + N-Acetyl-D-glucosamine(anhydrous)N-Acetylmuramyl-tetrapeptide | periplasm | - | WP_063670114.1 or WP_063673102.1 or WP_063673868.1 or WP_083966329.1 | -
GlcNAc-anhMurNAc tripeptide transport in via proton symport (periplasm) | N-Acetyl-D-glucosamine(anhydrous)N-Acetylmuramyl-tripeptide [periplasm] + H+ [periplasm] → N-Acetyl-D-glucosamine(anhydrous)N-Acetylmuramyl-tripeptide [cytosol] + H+ [cytosol] | several | - | WP_063674522.1 | -
Murein lytic transglycosylase (murein3p3p) (periplasm) | Two linked disacharide tripeptide murein units (uncrosslinked, middle of chain) → 2 N-Acetyl-D-glucosamine(anhydrous)N-Acetylmuramyl-tripeptide | periplasm | - | WP_063670114.1 or WP_063673102.1 or WP_063673868.1 or WP_083966329.1 | -

Genes: WP_063672686.1, WP_063670381.1, WP_083966197.1, WP_063670716.1, WP_063674522.1, WP_063671264.1, WP_063673553.1, WP_063671378.1, WP_063671305.1, WP_063672848.1, WP_063673082.1, WP_063673355.1, WP_063673356.1, WP_063673764.1, WP_063673873.1, WP_063670114.1, WP_063673102.1, WP_063673868.1, WP_083966329.1, WP_063673847.1